Organism: Amycolatopsis panacis. Proteins placed by automatic annotation (unreviewed entries).

Sub-pathway: carbamoyl phosphate from L-arginine
Step 1 of 2: arginine deiminase (EC 3.5.3.6). Genes: arcA (D5S19_02575, A0A419IAL9)
  L-arginine + H2O = L-citrulline + NH4(+) [RHEA:19597]

Pathway: L-arginine degradation via ADI pathway (amino-acid degradation) in Amycolatopsis panacis.
